S-adenosyl-L-methionine biosynthesis in Thermosipho atlanticus DSM 15807

Class: Amino-acid biosynthesis. Proteins placed by automatic annotation (unreviewed entries).

Sub-pathway: S-adenosyl-L-methionine from L-methionine
Step 1 of 1: methionine adenosyltransferase (EC 2.5.1.6). Genes: metK (SAMN02745199_1019, A0A1M5SQV9)
  L-methionine + ATP + H2O = S-adenosyl-L-methionine + phosphate + diphosphate [RHEA:21080]
